Organism: Candidatus Sumerlaea chitinivorans, genome GCA_003290465.1 (Other_Bacteria); 11 of 15 orthologous groups of one pathway present.

- AccA, Acetyl-CoA carboxylase alpha subunit (COG0825; EC 6.4.1.2): BRCON_1497 (AXA36274.1, 317 aa)
  hydrogencarbonate + acetyl-CoA + ATP = malonyl-CoA + ADP + phosphate + H(+)
- AccB, Biotin carboxyl carrier protein (COG0511): BRCON_0711 (AXA35488.1, 200 aa)
- AccD, Acetyl-CoA carboxylase beta subunit (COG0777; EC 6.4.1.2): BRCON_1242 (AXA36019.1, 305 aa)
  hydrogencarbonate + acetyl-CoA + ATP = malonyl-CoA + ADP + phosphate + H(+)
- FabD, Malonyl CoA-acyl carrier protein transacylase (COG0331; EC 2.3.1.39): BRCON_2441 (AXA37211.1, 320 aa)
  holo-[ACP] + malonyl-CoA = malonyl-[ACP] + CoA
- FabG, 3-oxoacyl-[acyl-carrier-protein] reductase (COG1028; EC 1.1.1.100): BRCON_0037 (AXA34814.1, 247 aa), BRCON_2408 (AXA37178.1, 248 aa), BRCON_2838 (AXA37580.1, 241 aa)
  a (3R)-hydroxyacyl-[ACP] + NADP(+) = a 3-oxoacyl-[ACP] + NADPH + H(+)
- FabA, 3-hydroxymyristoyl/3-hydroxydecanoyl-[acyl carrier protein] dehydratase (COG0764; EC 4.2.1.59): BRCON_1584 (AXA36361.1, 153 aa)
  a (3R)-hydroxyacyl-[ACP] = a (2E)-enoyl-[ACP] + H2O
- FabI, Enoyl-[acyl-carrier-protein] reductase (COG0623; EC 1.3.1.9): BRCON_0840 (AXA35617.1, 259 aa)
  a 2,3-saturated acyl-[ACP] + NAD(+) = a (2E)-enoyl-[ACP] + NADH + H(+)
- FabB, 3-oxoacyl-[acyl-carrier-protein] synthase (COG0304; EC 2.3.1.41): BRCON_0317 (AXA35094.1, 413 aa), BRCON_0981 (AXA35758.1, 412 aa)
  a fatty acyl-[ACP] + malonyl-[ACP] + H(+) = a 3-oxoacyl-[ACP] + holo-[ACP] + CO2
- PaaJ, Acetyl-CoA acetyltransferase (COG0183; EC 2.3.1.9): BRCON_2380 (AXA37150.1, 393 aa)
  2 acetyl-CoA = acetoacetyl-CoA + CoA
- CaiA, Acyl-CoA dehydrogenase (COG1960; EC 1.3.99.-): BRCON_1960 (AXA36737.1, 748 aa)
- AcpP, Acyl carrier protein (COG0236): BRCON_0316 (AXA35093.1, 81 aa), BRCON_1195 (AXA35972.1, 496 aa)
Not found in this genome: AccC (COG0439), FabH (COG0332), FadB (COG1250), CaiD (COG1024)

Pathway or system: Fatty acids biosynthesis.
